Valine, leucine and isoleucine degradation - Salpingoeca rosetta
KEGG pathway sre00280
Organism: Salpingoeca rosetta (Eukaryotes > Protists > other Opisthokonta > Choanoflagellates)
Projected from a reference pathway through KEGG orthologs, so not all of it need apply to this organism.
Class: Metabolism > Amino acid metabolism

[Propanoyl-CoA metabolism, propanoyl-CoA => succinyl-CoA (module M00741, complete in this genome)]
1) Propanoyl-CoA => (S)-Methylmalonyl-CoA. ATP + Propanoyl-CoA + HCO3- <=> ADP + Orthophosphate + (S)-Methylmalonyl-CoA (R01859, EC 6.4.1.3). Catalysed by propionyl-CoA carboxylase alpha subunit: PTSG_01139; propionyl-CoA carboxylase beta subunit: PTSG_01235.
2) (S)-Methylmalonyl-CoA <=> (R)-Methylmalonyl-CoA. (R)-Methylmalonyl-CoA <=> (S)-Methylmalonyl-CoA (R02765, EC 5.1.99.1). Catalysed by methylmalonyl-CoA/ethylmalonyl-CoA epimerase: PTSG_01568.
3) (R)-Methylmalonyl-CoA <=> Succinyl-CoA (R00833, EC 5.4.99.2). Catalysed by methylmalonyl-CoA mutase: PTSG_00656.

[Leucine degradation, leucine => acetoacetate + acetyl-CoA (module M00036, partly present)]
1) L-Leucine <=> 4-Methyl-2-oxopentanoate. L-Leucine + 2-Oxoglutarate <=> 4-Methyl-2-oxopentanoate + L-Glutamate (R01090, EC 2.6.1.42). Catalysed by branched-chain amino acid aminotransferase: PTSG_11591.
2) 4-Methyl-2-oxopentanoate + Enzyme N6-(lipoyl)lysine => [Dihydrolipoyllysine-residue (2-methylpropanoyl)transferase] S-(3-methylbutanoyl)dihydrolipoyllysine. 4-Methyl-2-oxopentanoate + Thiamin diphosphate <=> 3-Methyl-1-hydroxybutyl-ThPP + CO2 (R07601, EC 1.2.4.4). Catalysed by 2-oxoisovalerate dehydrogenase E1 component subunit alpha: PTSG_11771; 2-oxoisovalerate dehydrogenase E1 component subunit beta: PTSG_04777. Then: 3-Methyl-1-hydroxybutyl-ThPP + Enzyme N6-(lipoyl)lysine <=> [Dihydrolipoyllysine-residue (2-methylpropanoyl)transferase] S-(3-methylbutanoyl)dihydrolipoyllysine + Thiamin diphosphate (R07602, EC 1.2.4.4). Catalysed by 2-oxoisovalerate dehydrogenase E1 component subunit alpha: PTSG_11771; 2-oxoisovalerate dehydrogenase E1 component subunit beta: PTSG_04777.
3) [Dihydrolipoyllysine-residue (2-methylpropanoyl)transferase] S-(3-methylbutanoyl)dihydrolipoyllysine => 3-Methylbutanoyl-CoA + Enzyme N6-(dihydrolipoyl)lysine. 3-Methylbutanoyl-CoA + Enzyme N6-(dihydrolipoyl)lysine <=> CoA + [Dihydrolipoyllysine-residue (2-methylpropanoyl)transferase] S-(3-methylbutanoyl)dihydrolipoyllysine (R04097, EC 2.3.1.168). Catalysed by 2-oxoisovalerate dehydrogenase E2 component (dihydrolipoyl transacylase): PTSG_06929.
4) Enzyme N6-(dihydrolipoyl)lysine => Enzyme N6-(lipoyl)lysine. Enzyme N6-(dihydrolipoyl)lysine + NAD+ <=> Enzyme N6-(lipoyl)lysine + NADH + H+ (R07618, EC 1.8.1.4). Catalysed by dihydrolipoyl dehydrogenase: PTSG_08382.
5) From the product of step 3: 3-Methylbutanoyl-CoA => 3-Methylcrotonyl-CoA. 3-Methylbutanoyl-CoA + FAD <=> 3-Methylcrotonyl-CoA + FADH2 (R04095, EC 1.3.8.4, 1.3.8.7). Catalysed by acyl-CoA dehydrogenase: PTSG_04774, PTSG_10677; isovaleryl-CoA dehydrogenase: PTSG_02127.
6) 3-Methylcrotonyl-CoA => 3-Methylglutaconyl-CoA. ATP + 3-Methylcrotonyl-CoA + HCO3- <=> ADP + Orthophosphate + 3-Methylglutaconyl-CoA (R04138, EC 6.4.1.4). Catalysed by 3-methylcrotonyl-CoA carboxylase alpha subunit: PTSG_07327; 3-methylcrotonyl-CoA carboxylase beta subunit: PTSG_07824.
7) 3-Methylglutaconyl-CoA <=> (S)-3-Hydroxy-3-methylglutaryl-CoA. Reaction R02085. No gene is listed for this step.
8) (S)-3-Hydroxy-3-methylglutaryl-CoA => Acetoacetate. (S)-3-Hydroxy-3-methylglutaryl-CoA <=> Acetyl-CoA + Acetoacetate (R01360, EC 4.1.3.4). Catalysed by hydroxymethylglutaryl-CoA lyase: PTSG_09121.

[Further reactions]
  3-Methyl-2-oxobutanoic acid + Thiamin diphosphate => 2-Methyl-1-hydroxypropyl-ThPP. 3-Methyl-2-oxobutanoic acid + Thiamin diphosphate <=> 2-Methyl-1-hydroxypropyl-ThPP + CO2 (R07599, EC 1.2.4.4). Catalysed by 2-oxoisovalerate dehydrogenase E1 component subunit alpha: PTSG_11771; 2-oxoisovalerate dehydrogenase E1 component subunit beta: PTSG_04777.
  2-Methyl-1-hydroxypropyl-ThPP + Enzyme N6-(lipoyl)lysine <=> [Dihydrolipoyllysine-residue (2-methylpropanoyl)transferase] S-(2-methylpropanoyl)dihydrolipoyllysine + Thiamin diphosphate (R07600, EC 1.2.4.4). Catalysed by 2-oxoisovalerate dehydrogenase E1 component subunit alpha: PTSG_11771; 2-oxoisovalerate dehydrogenase E1 component subunit beta: PTSG_04777.
  (S)-3-Methyl-2-oxopentanoic acid + Thiamin diphosphate => 2-Methyl-1-hydroxybutyl-ThPP. (S)-3-Methyl-2-oxopentanoic acid + Thiamin diphosphate <=> 2-Methyl-1-hydroxybutyl-ThPP + CO2 (R07603, EC 1.2.4.4). Catalysed by 2-oxoisovalerate dehydrogenase E1 component subunit alpha: PTSG_11771; 2-oxoisovalerate dehydrogenase E1 component subunit beta: PTSG_04777.
  Enzyme N6-(lipoyl)lysine + 2-Methyl-1-hydroxybutyl-ThPP => [Dihydrolipoyllysine-residue (2-methylpropanoyl)transferase] S-(2-methylbutanoyl)dihydrolipoyllysine + Thiamin diphosphate. 2-Methyl-1-hydroxybutyl-ThPP + Enzyme N6-(lipoyl)lysine <=> [Dihydrolipoyllysine-residue (2-methylpropanoyl)transferase] S-(2-methylbutanoyl)dihydrolipoyllysine + Thiamin diphosphate (R07604, EC 1.2.4.4). Catalysed by 2-oxoisovalerate dehydrogenase E1 component subunit alpha: PTSG_11771; 2-oxoisovalerate dehydrogenase E1 component subunit beta: PTSG_04777.
  [Dihydrolipoyllysine-residue (2-methylpropanoyl)transferase] S-(2-methylbutanoyl)dihydrolipoyllysine => (S)-2-Methylbutanoyl-CoA + Enzyme N6-(dihydrolipoyl)lysine. (S)-2-Methylbutanoyl-CoA + Enzyme N6-(dihydrolipoyl)lysine <=> CoA + [Dihydrolipoyllysine-residue (2-methylpropanoyl)transferase] S-(2-methylbutanoyl)dihydrolipoyllysine (R03174, EC 2.3.1.168). Catalysed by 2-oxoisovalerate dehydrogenase E2 component (dihydrolipoyl transacylase): PTSG_06929.
  (S)-2-Methylbutanoyl-CoA => 2-Methylbut-2-enoyl-CoA. (S)-2-Methylbutanoyl-CoA + Acceptor <=> 2-Methylbut-2-enoyl-CoA + Reduced acceptor (R03172, EC 1.3.8.1, 1.3.8.7). Catalysed by butyryl-CoA dehydrogenase: PTSG_03010; acyl-CoA dehydrogenase: PTSG_04774, PTSG_10677.
  2-Methylbut-2-enoyl-CoA => (2S,3S)-3-Hydroxy-2-methylbutanoyl-CoA. (2S,3S)-3-Hydroxy-2-methylbutanoyl-CoA <=> 2-Methylbut-2-enoyl-CoA + H2O (R04204, EC 4.2.1.17). Catalysed by enoyl-CoA hydratase: PTSG_03836; enoyl-CoA hydratase / long-chain 3-hydroxyacyl-CoA dehydrogenase: PTSG_07214.
  2-Methylacetoacetyl-CoA => Propanoyl-CoA + Acetyl-CoA. Propanoyl-CoA + Acetyl-CoA <=> CoA + 2-Methylacetoacetyl-CoA (R00927, EC 2.3.1.16). Catalysed by acetyl-CoA acyltransferase 2: PTSG_00975; acetyl-CoA acyltransferase: PTSG_10306; acetyl-CoA acyltransferase 1: PTSG_02048.
  Acetyl-CoA <=> Acetoacetyl-CoA. 2 Acetyl-CoA <=> CoA + Acetoacetyl-CoA (R00238, EC 2.3.1.16, 2.3.1.9). Catalysed by acetyl-CoA C-acetyltransferase: PTSG_07353; acetyl-CoA acyltransferase 2: PTSG_00975; acetyl-CoA acyltransferase: PTSG_10306; acetyl-CoA acyltransferase 1: PTSG_02048.
  [Dihydrolipoyllysine-residue (2-methylpropanoyl)transferase] S-(2-methylpropanoyl)dihydrolipoyllysine => 2-Methylpropanoyl-CoA + Enzyme N6-(dihydrolipoyl)lysine. 2-Methylpropanoyl-CoA + Enzyme N6-(dihydrolipoyl)lysine <=> CoA + [Dihydrolipoyllysine-residue (2-methylpropanoyl)transferase] S-(2-methylpropanoyl)dihydrolipoyllysine (R02662, EC 2.3.1.168). Catalysed by 2-oxoisovalerate dehydrogenase E2 component (dihydrolipoyl transacylase): PTSG_06929.
  2-Methylpropanoyl-CoA => 2-Methylprop-2-enoyl-CoA. 2-Methylpropanoyl-CoA + Acceptor <=> 2-Methylprop-2-enoyl-CoA + Reduced acceptor (R02661, EC 1.3.8.1, 1.3.8.7). Catalysed by butyryl-CoA dehydrogenase: PTSG_03010; acyl-CoA dehydrogenase: PTSG_04774, PTSG_10677.
  2-Methylprop-2-enoyl-CoA => (S)-3-Hydroxyisobutyryl-CoA. 2-Methylprop-2-enoyl-CoA + H2O <=> (S)-3-Hydroxyisobutyryl-CoA (R04224, EC 4.2.1.17). Catalysed by enoyl-CoA hydratase: PTSG_03836; enoyl-CoA hydratase / long-chain 3-hydroxyacyl-CoA dehydrogenase: PTSG_07214.
  (S)-3-Hydroxyisobutyryl-CoA => (S)-3-Hydroxyisobutyrate. (S)-3-Hydroxyisobutyryl-CoA + H2O <=> CoA + (S)-3-Hydroxyisobutyrate (R05064, EC 3.1.2.4). Catalysed by 3-hydroxyisobutyryl-CoA hydrolase: PTSG_06969.
  (S)-3-Hydroxyisobutyrate <=> (S)-Methylmalonate semialdehyde. (S)-3-Hydroxyisobutyrate + NAD+ <=> (S)-Methylmalonate semialdehyde + NADH + H+ (R05066, EC 1.1.1.31). Catalysed by 3-hydroxyisobutyrate dehydrogenase: PTSG_02200.
  (S)-Methylmalonate semialdehyde => Methylmalonate. (S)-Methylmalonate semialdehyde + NAD+ + H2O <=> Methylmalonate + NADH + H+ (R03869, EC 1.2.1.3). Catalysed by aldehyde dehydrogenase (NAD+): PTSG_05426, PTSG_11163; aldehyde dehydrogenase family 7 member A1: PTSG_07579.
  Methylmalonate => (R)-Methylmalonyl-CoA. Methylmalonate + CoA + ATP <=> (R)-Methylmalonyl-CoA + AMP + Diphosphate (R03383, EC 6.2.1.-). Catalysed by malonyl-CoA/methylmalonyl-CoA synthetase: PTSG_11334.
  3-Methylcrotonyl-CoA <=> 3-Hydroxyisovaleryl-CoA. 3-Hydroxyisovaleryl-CoA <=> 3-Methylcrotonyl-CoA + H2O (R04137, EC 4.2.1.17). Catalysed by enoyl-CoA hydratase: PTSG_03836; enoyl-CoA hydratase / long-chain 3-hydroxyacyl-CoA dehydrogenase: PTSG_07214.
  Acetoacetate <=> Acetoacetyl-CoA. Succinyl-CoA + Acetoacetate <=> Succinate + Acetoacetyl-CoA (R00410, EC 2.8.3.5). Catalysed by 3-oxoacid CoA-transferase: PTSG_01063.
  L-Valine <=> 3-Methyl-2-oxobutanoic acid. L-Valine + 2-Oxoglutarate <=> 3-Methyl-2-oxobutanoic acid + L-Glutamate (R01214, EC 2.6.1.42). Catalysed by branched-chain amino acid aminotransferase: PTSG_11591.
  2-Methyl-3-oxopropanoate => Propanoyl-CoA. 2-Methyl-3-oxopropanoate + CoA + NAD+ <=> Propanoyl-CoA + CO2 + NADH + H+ (R00922, EC 1.2.1.27). Catalysed by malonate-semialdehyde dehydrogenase (acetylating) / methylmalonate-semialdehyde dehydrogenase: PTSG_09626.
  L-Isoleucine <=> (S)-3-Methyl-2-oxopentanoic acid. L-Isoleucine + 2-Oxoglutarate <=> (S)-3-Methyl-2-oxopentanoic acid + L-Glutamate (R02199, EC 2.6.1.42). Catalysed by branched-chain amino acid aminotransferase: PTSG_11591.

[Other genes on the map]
  PTSG_09481: hydroxyacyl-Coenzyme

[Modules complete in this genome]
  Propanoyl-CoA metabolism, propanoyl-CoA => succinyl-CoA (M00741)
